D-glucarate degradation in Streptomyces boncukensis

Class: Carbohydrate acid metabolism. Proteins placed by automatic annotation (unreviewed entries).

Sub-pathway: 2,5-dioxopentanoate from D-glucarate
Step 2 of 2: 5-dehydro-4-deoxyglucarate dehydratase (EC 4.2.1.41). Genes: G5C65_13570 (A0A6G4WXW4)
  5-dehydro-4-deoxy-D-glucarate + H(+) = 2,5-dioxopentanoate + CO2 + H2O [RHEA:24608]
